L-phenylalanine biosynthesis in Pontixanthobacter luteolus

Class: Amino-acid biosynthesis. Proteins placed by automatic annotation (unreviewed entries).

Sub-pathway: phenylpyruvate from prephenate
Step 1 of 1: prephenate dehydratase (EC 4.2.1.51). Genes: GRI43_08875 (A0A6I4V3W4)
  prephenate + H(+) = 3-phenylpyruvate + CO2 + H2O [RHEA:21648]
